One carbon pool by folate in Haliangium ochraceum (strain DSM 14365 / JCM 11303 / SMP-2)
Subsystem of Path2Models BMID000000140992, a genome-scale metabolic model of Haliangium ochraceum (strain DSM 14365 / JCM 11303 / SMP-2). It holds 25 reactions and 19 genes.
The model assigns no subsystems; reactions are grouped by the KEGG pathway of their KEGG reaction, so a group may be only a fragment of its pathway. Arrows are two-way because the pipeline did not curate directions.

reaction | equation | compartment | EC | gene rule | PMID
5,10-Methylenetetrahydrofolate:dUMP C-methyltransferase | (6R)-5,10-methylenetetrahydrofolate + dUMP <=> dTMP + dihydrofolate(2-) | intracellular | 2.1.1.45 | Hoch_5412 or MetaCyc_GI43_5454_MONOMER | -
5,6,7,8-tetrahydrofolate:NAD+ oxidoreductase | H(+) + NADH(2-) + dihydrofolate(2-) <=> (6S)-5,6,7,8-tetrahydrofolate + NAD(+) | intracellular | 1.5.1.3 | Hoch_5413 | -
dihydrofolate:NAD+ oxidoreductase | H(+) + NADH(2-) + folate <=> dihydrofolate(2-) + NAD(+) | intracellular | 1.5.1.3 | Hoch_5413 | -
5,6,7,8-tetrahydrofolate:NADP+ oxidoreductase | H(+) + dihydrofolate(2-) + NADPH <=> NADP(+) + (6S)-5,6,7,8-tetrahydrofolate | intracellular | 1.5.1.3 | Hoch_5413 or MetaCyc_GI43_5455_MONOMER | -
dihydrofolate:NADP+ oxidoreductase | H(+) + NADPH + folate <=> dihydrofolate(2-) + NADP(+) | intracellular | 1.5.1.3 | Hoch_5413 | -
5,10-methylenetetrahydrofolate:NADP+ oxidoreductase | (6R)-5,10-methylenetetrahydrofolate + NADP(+) <=> (6R)-5,10-methenyltetrahydrofolate + NADPH | intracellular | 1.5.1.5 | Hoch_3221 or MetaCyc_GI43_3239_MONOMER | -
R04326 | H2O + N(1)-(5-phospho-D-ribosyl)glycinamide(1-) + (6R)-5,10-methenyltetrahydrofolate <=> 2 H(+) + N(2)-formyl-N(1)-(5-phospho-D-ribosyl)glycinamide(2-) + (6S)-5,6,7,8-tetrahydrofolate | intracellular | 2.1.2.2 | Hoch_3760 | -
10-Formyltetrahydrofolate:5'-phosphoribosylglycinamide formyltransferase | H(+) + N(2)-formyl-N(1)-(5-phospho-D-ribosyl)glycinamide(2-) + (6S)-5,6,7,8-tetrahydrofolate <=> 10-formyltetrahydrofolate(2-) + N(1)-(5-phospho-D-ribosyl)glycinamide(1-) | intracellular | 2.1.2.2 | Hoch_3760 or Hoch_4917 or MetaCyc_GI43_3783_MONOMER | -
10-Formyltetrahydrofolate:5'-phosphoribosyl-5-amino-4-imidazolecarboxamide formyltransferase | 10-formyltetrahydrofolate(2-) + 5-amino-1-(5-phospho-D-ribosyl)imidazole-4-carboxamide(2-) <=> 5-formamido-1-(5-phospho-D-ribosyl)imidazole-4-carboxamide(2-) + (6S)-5,6,7,8-tetrahydrofolate | intracellular | 2.1.2.3 | Hoch_4917 or Hoch_3760 or MetaCyc_GI43_4954_MONOMER | -
5,10-Methylenetetrahydrofolate:glycine hydroxymethyltransferase | (6R)-5,10-methylenetetrahydrofolate + H2O + glycine <=> L-serine + (6S)-5,6,7,8-tetrahydrofolate | intracellular | 2.1.2.1 | Hoch_3769 or Hoch_3299 or MetaCyc_GI43_3792_MONOMER | -
S-aminomethyldihydrolipoylprotein:(6S)-tetrahydrofolate aminomethyltransferase (ammonia-forming) | NH4(+) + dihydrolipoylprotein + (6R)-5,10-methylenetetrahydrofolate <=> (6S)-5,6,7,8-tetrahydrofolate + S(8)-aminomethyldihydrolipoylprotein | intracellular | 2.1.2.10 | Hoch_3299 or Hoch_3769 | -
5-Methyltetrahydrofolate:L-homocysteine S-methyltransferase | L-methionine zwitterion + (6S)-5,6,7,8-tetrahydrofolate <=> homocysteine zwitterion + 5-methyltetrahydrofolate(2-) | intracellular | 2.1.1.13, 2.1.1.14 | Hoch_5287 or Hoch_4784 or MetaCyc_GI43_5329_MONOMER | -
5-methyltetrahydrofolate:ferredoxin oxidoreductase | 2 H(+) + 2 reduced ferredoxin + (6R)-5,10-methylenetetrahydrofolate <=> 2 oxidized ferredoxin + 5-methyltetrahydrofolate(2-) | intracellular | 1.5.7.1 | - | -
Trimethylsulfonium:tetrahydrofolate N-methyltransferase | H(+) + 5-methyltetrahydrofolate(2-) + dimethyl sulfide <=> trimethylsulfonium + (6S)-5,6,7,8-tetrahydrofolate | intracellular | 2.1.1.19 | - | -
10-Formyltetrahydrofolate:L-methionyl-tRNA N-formyltransferase | (6S)-5,6,7,8-tetrahydrofolate + N-formylmethionyl-tRNA(fMet) <=> 10-formyltetrahydrofolate(2-) + Met-tRNA(Met) | intracellular | 2.1.2.9 | Hoch_2582 | -
5,10-Methenyltetrahydrofolate 5-hydrolase (decyclizing) | H2O + (6R)-5,10-methenyltetrahydrofolate <=> H(+) + 10-formyltetrahydrofolate(2-) | intracellular | 3.5.4.9, 6.3.4.3 | Hoch_3221 or MetaCyc_GI43_3239_MONOMER | -
Formate:tetrahydrofolate ligase (ADP-forming) | ATP + formate + (6S)-5,6,7,8-tetrahydrofolate <=> 10-formyltetrahydrofolate(2-) + ADP + phosphate | intracellular | 3.5.4.9, 6.3.4.3 | Hoch_3760 or Hoch_4917 or MetaCyc_GI43_3239_MONOMER | -
10-Formyltetrahydrofolate amidohydrolase | H2O + 10-formyltetrahydrofolate(2-) <=> H(+) + formate + (6S)-5,6,7,8-tetrahydrofolate | intracellular | 3.5.1.10 | - | -
5,6,7,8-tetrahydrofolate:NAD+ oxidoreductase | 2 H(+) + 2 NADH(2-) + folate <=> (6S)-5,6,7,8-tetrahydrofolate + 2 NAD(+) | intracellular | 1.5.1.3 | Hoch_5413 | -
5,10-methylenetetrahydrofolate:NAD+ oxidoreductase | (6R)-5,10-methylenetetrahydrofolate + NAD(+) <=> NADH(2-) + (6R)-5,10-methenyltetrahydrofolate | intracellular | 1.5.1.15, 1.5.1.5 | Hoch_3221 or MetaCyc_GI43_3239_MONOMER | -
5-Formyltetrahydrofolate cyclo-ligase (ADP-forming) | H(+) + ATP + 5-Formyltetrahydrofolate <=> H(+) + (6R)-5,10-methenyltetrahydrofolate + ADP + phosphate | intracellular | 6.3.3.2 | Hoch_0115 | -
S-Aminomethyldihydrolipoylprotein:(6S)-tetrahydrofolate aminomethyltransferase (ammonia-forming) | H2O + (6R)-5,10-methenyltetrahydrofolate <=> H(+) + 5-Formyltetrahydrofolate | intracellular | 2.1.2.10 | Hoch_3299 | -
5-methyltetrahydrofolate:NAD+ oxidoreductase | H(+) + NADH(2-) + (6R)-5,10-methylenetetrahydrofolate <=> 5-methyltetrahydrofolate(2-) + NAD(+) | intracellular | 1.5.1.20 | MetaCyc_GI43_4821_MONOMER | -
5,6,7,8-tetrahydrofolate:NADP+ oxidoreductase | 2 H(+) + 2 NADPH + folate <=> 2 NADP(+) + (6S)-5,6,7,8-tetrahydrofolate | intracellular | 1.5.1.3 | Hoch_5413 | -
5,10-Methylenetetrahydrofolate:D-alanine 2-hydroxymethyltransferase | D-alanine zwitterion + (6R)-5,10-methylenetetrahydrofolate + H2O <=> 2-methylserine zwitterion + (6S)-5,6,7,8-tetrahydrofolate | intracellular | 2.1.2.7 | Hoch_3299 or Hoch_3769 | -

Genes: Hoch_3760, Hoch_4917, MetaCyc_GI43_3783_MONOMER, MetaCyc_GI43_4954_MONOMER, Hoch_5412, MetaCyc_GI43_5454_MONOMER, Hoch_3769, Hoch_3299, MetaCyc_GI43_3792_MONOMER, Hoch_5287, Hoch_4784, MetaCyc_GI43_5329_MONOMER, Hoch_5413, MetaCyc_GI43_5455_MONOMER, Hoch_3221, MetaCyc_GI43_3239_MONOMER, Hoch_0115, Hoch_2582, MetaCyc_GI43_4821_MONOMER